# Cytoskeleton organisation > microfilament network > actin-membrane compartment interaction > NET-type actin-membrane nexus protein families > actin-binding protein (NET1)

Organism: Tarenaya hassleriana
Source: MapMan bin assignment (PLAZA 5.0)

Genes assigned to this bin (5):
- THA.LOC104825990
- THA.LOC104803055
- THA.LOC104801249
- THA.LOC104808571
- THA.LOC104827554

Identifier: 20.2.5.1.1
Parent bin: Cytoskeleton organisation > microfilament network > actin-membrane compartment interaction > NET-type actin-membrane nexus protein families
